Tricarboxylic acid cycle in Thermoclostridium stercorarium subsp. stercorarium DSM 8532

Class: Carbohydrate metabolism. Proteins placed by automatic annotation (unreviewed entries).

Sub-pathway: isocitrate from oxaloacetate
Step 1 of 2: citrate synthase (unknown stereospecificity) (EC 2.3.3.16); citrate (Si)-synthase (EC 2.3.3.1). Genes: prpC (Cst_c11420, L7VRG3), gltA (Cst_c23530, L7VUP3)
  oxaloacetate + acetyl-CoA + H2O = citrate + CoA + H(+) [RHEA:16845]

Not placed at a step:
Other members. Genes: leuC1 (Cst_c07680, L7VM03)
